Organism: Streptomyces aquilus. Proteins placed by automatic annotation (unreviewed entries).

Member: cytochrome-c oxidase (EC 7.1.1.9). Genes: ctaD (EJC51_14415, A0A3Q9BZT5), ctaD (EJC51_41695, A0A3Q9C6K7), ctaD (EJC51_44240, A0A3S9IDQ2)
  4 Fe(II)-[cytochrome c] + O2 + 8 H(+)(in) = 4 Fe(III)-[cytochrome c] + 2 H2O + 4 H(+)(out) [RHEA:11436]

Pathway: oxidative phosphorylation (energy metabolism) in Streptomyces aquilus.
